One subsystem of KBase model GCF_000517625.1, a genome-scale metabolic model of Halostagnicola larsenii XH-48: 3 reactions and 4 genes.
The model file names no subsystems; reactions are grouped by the subsystem or pathway that their identifiers have in BiGG, VMH, KEGG or MetaCyc, so a group may be only a fragment of its pathway.

- Fumarate + 2-Demethylmenaquinol 8 <-> Succinate + 2-Demethylmenaquinone 8 in the cytosol. fumarate reductase (EC 1.3.99.1), encoded by HALLA_RS04185 or HALLA_RS04175 or (HALLA_RS04185 and HALLA_RS04180).
- Fumarate + Menaquinol 8 <-> Succinate + Menaquinone 8 in the cytosol. fumarate reductase (EC 1.3.99.1), encoded by HALLA_RS04185 or HALLA_RS04175 or (HALLA_RS04180 and HALLA_RS04185).
- L-Malate + Menaquinone 8 -> Oxaloacetate + Menaquinol 8 in the cytosol. Malate dehydrogenase (menaquinone 8 as acceptor) (EC 1.1.99.16), encoded by HALLA_RS11795.

Subsystem: Citric Acid Cycle